Lipopolysaccharide biosynthesis - Moraxella sp. FZFQ2102
KEGG pathway mora00540
Organism: Moraxella sp. FZFQ2102 (Prokaryotes > Bacteria > other Gammaproteobacteria > Moraxella)
Projected from a reference pathway through KEGG orthologs, so not all of it need apply to this organism.
Class: Metabolism > Glycan biosynthesis and metabolism

[KDO2-lipid A biosynthesis, Raetz pathway, LpxL-LpxM type (module M00060, partly present)]
1. UDP-N-acetyl-alpha-D-glucosamine => UDP-3-O-(3-hydroxytetradecanoyl)-N-acetylglucosamine. (3R)-3-Hydroxytetradecanoyl-[acyl-carrier protein] + UDP-N-acetyl-alpha-D-glucosamine <=> Acyl-carrier protein + UDP-3-O-(3-hydroxytetradecanoyl)-N-acetylglucosamine (R04567, EC 2.3.1.129). Catalysed by UDP-N-acetylglucosamine acyltransferase: lpxA (NGM44_09030).
2. UDP-3-O-(3-hydroxytetradecanoyl)-N-acetylglucosamine => UDP-3-O-(3-hydroxytetradecanoyl)-D-glucosamine. UDP-3-O-(3-hydroxytetradecanoyl)-N-acetylglucosamine + H2O <=> UDP-3-O-(3-hydroxytetradecanoyl)-D-glucosamine + Acetate (R04587, EC 3.5.1.108). Catalysed by UDP-3-O-[3-hydroxymyristoyl] N-acetylglucosamine deacetylase: lpxC (NGM44_07640).
3. UDP-3-O-(3-hydroxytetradecanoyl)-D-glucosamine => UDP-2,3-bis(3-hydroxytetradecanoyl)glucosamine. UDP-3-O-(3-hydroxytetradecanoyl)-D-glucosamine + (3R)-3-Hydroxytetradecanoyl-[acyl-carrier protein] <=> UDP-2,3-bis(3-hydroxytetradecanoyl)glucosamine + Acyl-carrier protein (R04550, EC 2.3.1.191). Catalysed by UDP-3-O-[3-hydroxymyristoyl] glucosamine N-acyltransferase: lpxD (NGM44_09020).
4. UDP-2,3-bis(3-hydroxytetradecanoyl)glucosamine => Lipid X. UDP-2,3-bis(3-hydroxytetradecanoyl)glucosamine + H2O <=> UMP + Lipid X (R04549, EC 3.6.1.54). Catalysed by UDP-2,3-diacylglucosamine hydrolase: NGM44_08875.
5. UDP-2,3-bis(3-hydroxytetradecanoyl)glucosamine + Lipid X => Lipid A disaccharide. UDP-2,3-bis(3-hydroxytetradecanoyl)glucosamine + Lipid X <=> UDP + Lipid A disaccharide (R04606, EC 2.4.1.182). Catalysed by lipid-A-disaccharide synthase: lpxB (NGM44_01270).
6. Lipid A disaccharide => 2,3,2'3'-Tetrakis(3-hydroxytetradecanoyl)-D-glucosaminyl-1,6-beta-D-glucosamine 1,4'-bisphosphate. ATP + Lipid A disaccharide <=> ADP + 2,3,2'3'-Tetrakis(3-hydroxytetradecanoyl)-D-glucosaminyl-1,6-beta-D-glucosamine 1,4'-bisphosphate (R04657, EC 2.7.1.130). Catalysed by tetraacyldisaccharide 4'-kinase: lpxK (NGM44_01840).
7. 2,3,2'3'-Tetrakis(3-hydroxytetradecanoyl)-D-glucosaminyl-1,6-beta-D-glucosamine 1,4'-bisphosphate => 3-Deoxy-D-manno-octulosonyl-lipid IV(A). 2,3,2'3'-Tetrakis(3-hydroxytetradecanoyl)-D-glucosaminyl-1,6-beta-D-glucosamine 1,4'-bisphosphate + CMP-3-deoxy-D-manno-octulosonate <=> 3-Deoxy-D-manno-octulosonyl-lipid IV(A) + CMP (R04658, EC 2.4.99.12). Catalysed by 3-deoxy-D-manno-octulosonic-acid transferase: NGM44_02265.
8. 3-Deoxy-D-manno-octulosonyl-lipid IV(A) => KDO2-lipid IVA. 3-Deoxy-D-manno-octulosonyl-lipid IV(A) + CMP-3-deoxy-D-manno-octulosonate <=> KDO2-lipid IVA + CMP (R05074, EC 2.4.99.13). Catalysed by 3-deoxy-D-manno-octulosonic-acid transferase: NGM44_02265.
9. KDO2-lipid IVA => Lauroyl-KDO2-lipid IV(A). Dodecanoyl-[acyl-carrier protein] + KDO2-lipid IVA <=> Lauroyl-KDO2-lipid IV(A) + Acyl-carrier protein (R05146, EC 2.3.1.241). Catalysed by Kdo2-lipid IVA lauroyltransferase/acyltransferase: NGM44_00310, NGM44_10795.
10. Lauroyl-KDO2-lipid IV(A) => KDO2-lipid A. Reaction R05075. No gene is listed for this step.

[Further reactions]
  1-Dephospho-KDO2-lipid A => 1-PEtN-KDO2-lipid A. Phosphatidylethanolamine + 1-Dephospho-KDO2-lipid A <=> Diacylglycerol + 1-PEtN-KDO2-lipid A (R12202, EC 2.7.8.43). Catalysed by lipid A ethanolaminephosphotransferase: mcr-1.35 (NGM44_01910).
  KDO2-lipid A => KDO2-lipid A 1-(2-aminoethyl diphosphate). Phosphatidylethanolamine + KDO2-lipid A <=> Diacylglycerol + KDO2-lipid A 1-(2-aminoethyl diphosphate) (R11555, EC 2.7.8.43). Catalysed by lipid A ethanolaminephosphotransferase: mcr-1.35.
  KDO2-lipid A 1-(2-aminoethyl diphosphate) => KDO2-lipid A 1,4'-bis(2-aminoethyl diphosphate). Phosphatidylethanolamine + KDO2-lipid A 1-(2-aminoethyl diphosphate) <=> Diacylglycerol + KDO2-lipid A 1,4'-bis(2-aminoethyl diphosphate) (R11557, EC 2.7.8.43). Catalysed by lipid A ethanolaminephosphotransferase: mcr-1.35.
  Octadecanoyl-[acyl-carrier protein] + H. pylori KDO2-lipid IVA <=> Stearoyl-KDO2-lipid IVA + Acyl-carrier protein (R12193, EC 2.3.1.-). Catalysed by Kdo2-lipid IVA lauroyltransferase/acyltransferase: NGM44_00310, NGM44_10795.
  3-Deoxy-D-manno-octulosonyl-lipid IV(A) + CMP-3-deoxy-D-manno-octulosonate <=> Di[3-deoxy-D-manno-octulosonyl]-lipid IV(A) + CMP (R06285, EC 2.4.99.13). Catalysed by 3-deoxy-D-manno-octulosonic-acid transferase: NGM44_02265.
